GDP-L-fucose biosynthesis II (from L-fucose)

Organism: Anacardium occidentale
Source: CashewCyc enzyme list, placed on PMN pathways by enzyme name (computationally predicted pathway/genome database)

Steps:
1. L-fucopyranose + ATP => β-L-fucose 1-phosphate + ADP + H+ (EC 2.7.1.52; FUCOKINASE-RXN)
   no enzyme is linked to this step in the database
2. H+ + β-L-fucose 1-phosphate + GTP => GDP-β-L-fucose + diphosphate (EC 2.7.7.30; 2.7.7.30-RXN)
   enzyme: GDP-L-fucose pyrophosphorylase, encoded by Anaoc.0006s1693

Genes (1): Anaoc.0006s1693

Identifier: PWY-6
Synonyms: GDP-L-fucose biosynthesis (salvage pathway)
Pathway class: GDP-sugar Biosynthesis
Evidence in the reference record: author statement, experimental
References: PMID 5704313

Summary (from the reference record of this pathway):
General Information: L-Fucose is an important monosaccharide found in a diverse array of organisms. It is a carbohydrate component of bacterial lipopolysaccharides, mammalian and plant glycoproteins (such as the human antigenic glycoproteins or glycolipids of erythrocyte membranes) and various plant cell wall polysaccharides. It is found in xyloglucans and rhamnogalacturonans I and II. Fucosylation is performed by fucosyltransferases which require the activated form GDP-L-fucose (GDP-Fuc) as the donor substrate. The formation of UDP-Fuc occurs via two routes: a) a salvage pathway leading to the formation of UDP-Fuc from free L-fucose (this pathway), and b) a de novo synthesis route from GDP-D-mannose (GDP-L-fucose biosynthesis I (from GDP-D-mannose)). In plants, biosynthesis of GDP-L-fucose is thought to occur mainly through de novo synthesis. The primary role of the sugar salvage pathways is presumed to be in the recycling of sugars derived from the turnover of macromolecules such as polysaccharides, galactolipids and proteoglycans, which have sugar components. Although the presence of GDP-L-fucose pyrophosphorylase activity in sycamore cell cultures and corn roots has been suggested [PMID 5704313, 646802] no enzyme of this pathway have yet been described in plants.
